# Ribosome - Mesoplasma coleopterae
KEGG pathway mcol03010
Organism: Mesoplasma coleopterae (Prokaryotes > Bacteria > Mycoplasmatota > Mesoplasma)
The steps and any description are KEGG's general ones. This genome's genes are matched to them by orthology.
Only part of this genome's gene assignments is listed here.
Class: Genetic Information Processing > Translation

[Genes]
- rplA (MCOLE_v1c06320): large subunit ribosomal protein L1 [K02863]
- rplJ (MCOLE_v1c06270): large subunit ribosomal protein L10 [K02864]
- rplK (MCOLE_v1c06330): large subunit ribosomal protein L11 [K02867]
- rplM (MCOLE_v1c05120): large subunit ribosomal protein L13 [K02871]
- rplN (MCOLE_v1c01460): large subunit ribosomal protein L14 [K02874]
- rplO (MCOLE_v1c01540): large subunit ribosomal protein L15 [K02876]
- rplP (MCOLE_v1c01430): large subunit ribosomal protein L16 [K02878]
- rplQ (MCOLE_v1c01640): large subunit ribosomal protein L17 [K02879]
- rplR (MCOLE_v1c01520): large subunit ribosomal protein L18 [K02881]
- rplS (MCOLE_v1c05620): large subunit ribosomal protein L19 [K02884]
- rplT (MCOLE_v1c02080): large subunit ribosomal protein L20 [K02887]
- rplU (MCOLE_v1c04610): large subunit ribosomal protein L21 [K02888]
- rplV (MCOLE_v1c01410): large subunit ribosomal protein L22 [K02890]
- rplW (MCOLE_v1c01380): large subunit ribosomal protein L23 [K02892]
- rplX (MCOLE_v1c01470): large subunit ribosomal protein L24 [K02895]
- rpmA (MCOLE_v1c04590): large subunit ribosomal protein L27 [K02899]
- rpmB (MCOLE_v1c02440): large subunit ribosomal protein L28 [K02902]
- rpmC (MCOLE_v1c01440): large subunit ribosomal protein L29 [K02904]
- rplC (MCOLE_v1c01360): large subunit ribosomal protein L3 [K02906]
- rpmE (MCOLE_v1c06590): large subunit ribosomal protein L31 [K02909]
- rpmF (MCOLE_v1c04100): large subunit ribosomal protein L32 [K02911]
- rpmG (MCOLE_v1c01030): large subunit ribosomal protein L33 [K02913]
- rpmG (MCOLE_v1c03940): large subunit ribosomal protein L33 [K02913]
- rpmH (MCOLE_v1c06980): large subunit ribosomal protein L34 [K02914]
- rpmI (MCOLE_v1c02070): large subunit ribosomal protein L35 [K02916]
- rpmJ (MCOLE_v1c01600): large subunit ribosomal protein L36 [K02919]
- rplD (MCOLE_v1c01370): large subunit ribosomal protein L4 [K02926]
- rplE (MCOLE_v1c01480): large subunit ribosomal protein L5 [K02931]
- rplF (MCOLE_v1c01510): large subunit ribosomal protein L6 [K02933]
- rplL (MCOLE_v1c06260): large subunit ribosomal protein L7/L12 [K02935]
- rplI (MCOLE_v1c00970): large subunit ribosomal protein L9 [K02939]
- rpsJ (MCOLE_v1c01350): small subunit ribosomal protein S10 [K02946]
- rpsK (MCOLE_v1c01620): small subunit ribosomal protein S11 [K02948]
- rpsL (MCOLE_v1c06460): small subunit ribosomal protein S12 [K02950]
- rpsM (MCOLE_v1c01610): small subunit ribosomal protein S13 [K02952]
- rpsN (MCOLE_v1c01490): small subunit ribosomal protein S14 [K02954]
- rpsO (MCOLE_v1c03020): small subunit ribosomal protein S15 [K02956]
- rpsP (MCOLE_v1c05650): small subunit ribosomal protein S16 [K02959]
- rpsQ (MCOLE_v1c01450): small subunit ribosomal protein S17 [K02961]
- rpsR (MCOLE_v1c00960): small subunit ribosomal protein S18 [K02963]
- rpsS (MCOLE_v1c01400): small subunit ribosomal protein S19 [K02965]
- rpsB (MCOLE_v1c05890): small subunit ribosomal protein S2 [K02967]
- rpsT (MCOLE_v1c03810): 30S ribosomal protein S20 [K02968]
- rpsU (MCOLE_v1c03740): small subunit ribosomal protein S21 [K02970]
- rpsC (MCOLE_v1c01420): small subunit ribosomal protein S3 [K02982]
- rpsD (MCOLE_v1c06120): small subunit ribosomal protein S4 [K02986]
- rpsE (MCOLE_v1c01530): small subunit ribosomal protein S5 [K02988]
- rpsF (MCOLE_v1c00940): small subunit ribosomal protein S6 [K02990]
- rpsG (MCOLE_v1c06450): small subunit ribosomal protein S7 [K02992]
- rpsH (MCOLE_v1c01500): small subunit ribosomal protein S8 [K02994]
- rpsI (MCOLE_v1c05110): small subunit ribosomal protein S9 [K02996]
